Organism: Ostreococcus lucimarinus
Source: MapMan bin assignment (Mercator4 X4, Ensembl Plants 39)

Genes assigned to this bin (1):
- OSTLU_92534 (predicted protein)

MapMan bin: Cell cycle > mitosis and meiosis > meiotic recombination > meiotic crossover > class II interference-insensitive crossover pathway > MUS81-dependent pathway > MUS81-EME1 Holliday junction cleavage heterodimer > MUS81 component
Identifier: 13.3.6.5.2.1.1.1
Parent bin: Cell cycle > mitosis and meiosis > meiotic recombination > meiotic crossover > class II interference-insensitive crossover pathway > MUS81-dependent pathway > MUS81-EME1 Holliday junction cleavage heterodimer
